Pathway: Folate biosynthesis - Mycolicibacterium gilvum PYR-GCK
KEGG pathway mgi00790
Organism: Mycolicibacterium gilvum PYR-GCK (Prokaryotes > Bacteria > Actinomycetota > Mycolicibacterium)
Genes are placed on KEGG's reference pathway by orthology. The organism may not use every step.
Class: Metabolism > Metabolism of cofactors and vitamins

Tetrahydrofolate biosynthesis, GTP => THF (module M00126, partly present):
1. GTP => Formamidopyrimidine nucleoside triphosphate. GTP + H2O <=> Formamidopyrimidine nucleoside triphosphate (R00428, EC 3.5.4.16). Catalysed by GTP cyclohydrolase IA: Mflv_1417.
2. Formamidopyrimidine nucleoside triphosphate => 2,5-Diaminopyrimidine nucleoside triphosphate. Formamidopyrimidine nucleoside triphosphate + H2O <=> 2,5-Diaminopyrimidine nucleoside triphosphate + Formate (R05046, EC 3.5.4.16). Catalysed by GTP cyclohydrolase IA: Mflv_1417.
3. 2,5-Diaminopyrimidine nucleoside triphosphate <=> 2,5-Diamino-6-(5'-triphosphoryl-3',4'-trihydroxy-2'-oxopentyl)-amino-4-oxopyrimidine (R05048, EC 3.5.4.16). Catalysed by GTP cyclohydrolase IA: Mflv_1417.
4. 2,5-Diamino-6-(5'-triphosphoryl-3',4'-trihydroxy-2'-oxopentyl)-amino-4-oxopyrimidine => 7,8-Dihydroneopterin 3'-triphosphate. 7,8-Dihydroneopterin 3'-triphosphate + H2O <=> 2,5-Diamino-6-(5'-triphosphoryl-3',4'-trihydroxy-2'-oxopentyl)-amino-4-oxopyrimidine (R04639, EC 3.5.4.16). Catalysed by GTP cyclohydrolase IA: Mflv_1417.
5. 7,8-Dihydroneopterin 3'-triphosphate => Dihydroneopterin phosphate. Reaction R04638. No gene is listed for this step.
6. Dihydroneopterin phosphate => 7,8-Dihydroneopterin. Reaction R04621. No gene is listed for this step.
7. 7,8-Dihydroneopterin => 6-(Hydroxymethyl)-7,8-dihydropterin. 7,8-Dihydroneopterin <=> Glycolaldehyde + 6-(Hydroxymethyl)-7,8-dihydropterin (R03504, EC 4.1.2.25). Catalysed by 7,8-dihydroneopterin aldolase/epimerase/oxygenase: Mflv_1419.
8. 6-(Hydroxymethyl)-7,8-dihydropterin => 6-Hydroxymethyl-7,8-dihydropterin diphosphate. ATP + 6-(Hydroxymethyl)-7,8-dihydropterin <=> AMP + 6-Hydroxymethyl-7,8-dihydropterin diphosphate (R03503, EC 2.7.6.3). Catalysed by 2-amino-4-hydroxy-6-hydroxymethyldihydropteridine diphosphokinase: Mflv_1420.
9. From the product of step 7: 6-(Hydroxymethyl)-7,8-dihydropterin => Dihydropteroate. 6-(Hydroxymethyl)-7,8-dihydropterin + 4-Aminobenzoate <=> Dihydropteroate + H2O (R03066, EC 2.5.1.15). Catalysed by dihydropteroate synthase: Mflv_1418, Mflv_2186.
10. From the product of step 8: 6-Hydroxymethyl-7,8-dihydropterin diphosphate => Dihydropteroate. 6-Hydroxymethyl-7,8-dihydropterin diphosphate + 4-Aminobenzoate <=> Diphosphate + Dihydropteroate (R03067, EC 2.5.1.15). Catalysed by dihydropteroate synthase: Mflv_1418, Mflv_2186.
11. Dihydropteroate => Dihydrofolate. ATP + Dihydropteroate + L-Glutamate <=> ADP + Orthophosphate + Dihydrofolate (R02237, EC 6.3.2.12, 6.3.2.17). Catalysed by dihydrofolate synthase / folylpolyglutamate synthase: Mflv_2631.
12. Dihydrofolate <=> Tetrahydrofolate. Tetrahydrofolate + NAD+ <=> Dihydrofolate + NADH + H+ (R00936, EC 1.5.1.3). Catalysed by dihydrofolate reductase: Mflv_4006. Alternatively: Tetrahydrofolate + NADP+ <=> Dihydrofolate + NADPH + H+ (R00939, EC 1.5.1.3). Catalysed by dihydrofolate reductase: Mflv_4006.

Molybdenum cofactor biosynthesis, GTP => molybdenum cofactor (module M00880, partly present):
1. GTP => (8S)-3',8-Cyclo-7,8-dihydroguanosine 5'-triphosphate. GTP + S-Adenosyl-L-methionine + Reduced acceptor <=> (8S)-3',8-Cyclo-7,8-dihydroguanosine 5'-triphosphate + 5'-Deoxyadenosine + L-Methionine + Acceptor (R09394, EC 4.1.99.22). Catalysed by GTP 3',8-cyclase: Mflv_1705.
2. (8S)-3',8-Cyclo-7,8-dihydroguanosine 5'-triphosphate => Precursor Z. (8S)-3',8-Cyclo-7,8-dihydroguanosine 5'-triphosphate + H2O <=> Precursor Z + Diphosphate (R11372, EC 4.6.1.17). Catalysed by cyclic pyranopterin monophosphate synthase: Mflv_1700.
3. Precursor Z => Molybdopterin. Precursor Z + 2 Thiocarboxy-[sulfur-carrier protein] <=> Molybdopterin + 2 Sulfur-carrier protein (R09395, EC 2.8.1.12). Catalysed by molybdopterin synthase catalytic subunit: Mflv_1702.
4. Molybdopterin => Adenylated molybdopterin. Reaction R09726. No gene is listed for this step.
5. Adenylated molybdopterin => Molybdoenzyme molybdenum cofactor. Adenylated molybdopterin + Molybdate <=> Molybdoenzyme molybdenum cofactor + AMP + H2O (R09735, EC 2.10.1.1). Catalysed by molybdopterin molybdotransferase: Mflv_0152, Mflv_1898.

Further reactions:
- GTP => 2,5-Diamino-6-(5-phospho-D-ribosylamino)pyrimidin-4(3H)-one. GTP + 4 H2O <=> Formate + 2,5-Diamino-6-(5-phospho-D-ribosylamino)pyrimidin-4(3H)-one + 2 Orthophosphate (R00425, EC 3.5.4.25). Catalysed by 3,4-dihydroxy 2-butanone 4-phosphate synthase / GTP cyclohydrolase II: Mflv_3719.
- 7,8-Dihydroneopterin => 7,8-Dihydroxanthopterin. 7,8-Dihydroneopterin + Oxygen <=> 7,8-Dihydroxanthopterin + Formate + Glycolaldehyde (R11037, EC 1.13.11.81). Catalysed by 7,8-dihydroneopterin aldolase/epimerase/oxygenase: Mflv_1419.
- 7,8-Dihydroneopterin <=> 7,8-Dihydromonapterin (R11073, EC 5.1.99.8). Catalysed by 7,8-dihydroneopterin aldolase/epimerase/oxygenase: Mflv_1419.
- Dihydrofolate <=> Folate. Dihydrofolate + NAD+ <=> Folate + NADH + H+ (R02235, EC 1.5.1.3). Catalysed by dihydrofolate reductase: Mflv_4006.
- Folate => Tetrahydrofolate. Tetrahydrofolate + 2 NAD+ <=> Folate + 2 NADH + 2 H+ (R00937, EC 1.5.1.3). Catalysed by dihydrofolate reductase: Mflv_4006.
- Tetrahydrofolate <=> THF-L-glutamate. ATP + Tetrahydrofolate + L-Glutamate <=> ADP + Orthophosphate + THF-L-glutamate (R00942, EC 6.3.2.17). Catalysed by dihydrofolate synthase / folylpolyglutamate synthase: Mflv_2631.
- Folate => Tetrahydrofolate. Tetrahydrofolate + 2 NADP+ <=> Folate + 2 NADPH + 2 H+ (R00940, EC 1.5.1.3). Catalysed by dihydrofolate reductase: Mflv_4006.
- Dihydrofolate <=> Folate. Dihydrofolate + NADP+ <=> Folate + NADPH + H+ (R02236, EC 1.5.1.3). Catalysed by dihydrofolate reductase: Mflv_4006.
- 7,8-Dihydrobiopterin => Tetrahydrobiopterin. Tetrahydrobiopterin + NADP+ <=> 7,8-Dihydrobiopterin + NADPH + H+ (R11765, EC 1.5.1.3). Catalysed by dihydrofolate reductase: Mflv_4006.
- Molybdoenzyme molybdenum cofactor => Guanylyl molybdenum cofactor. Molybdoenzyme molybdenum cofactor + GTP <=> Guanylyl molybdenum cofactor + Diphosphate (R11581, EC 2.7.7.77). Catalysed by molybdenum cofactor guanylyltransferase: Mflv_2618.
- Chorismate => 4-Amino-4-deoxychorismate. Chorismate + L-Glutamine <=> 4-Amino-4-deoxychorismate + L-Glutamate (R01716, EC 2.6.1.85). Catalysed by para-aminobenzoate synthetase component II: Mflv_0813; para-aminobenzoate synthetase component I: Mflv_1926.
- 4-Amino-4-deoxychorismate => 4-Aminobenzoate. 4-Amino-4-deoxychorismate <=> 4-Aminobenzoate + Pyruvate (R05553, EC 4.1.3.38). Catalysed by 4-amino-4-deoxychorismate lyase: Mflv_1639.
- THF-polyglutamate <=> THF-polyglutamate. ATP + THF-polyglutamate(n) + L-Glutamate <=> ADP + Orthophosphate + THF-polyglutamate(n+1) (R04241, EC 6.3.2.17). Catalysed by dihydrofolate synthase / folylpolyglutamate synthase: Mflv_2631.

Compounds on the reference map, across all species:
GTP; Tetrahydrofolate; 5-Phospho-alpha-D-ribose 1-diphosphate; 4-Hydroxybenzoate; Chorismate; Glycolaldehyde; Dihydrobiopterin; Tetrahydrobiopterin; Dihydrofolate; Folate; 4-Aminobenzoate; Sepiapterin; Dihydropteroate; 5,6,7,8-Tetrahydromethanopterin; 6-(Hydroxymethyl)-7,8-dihydropterin; 2,5-Diamino-6-(5-phospho-D-ribosylamino)pyrimidin-4(3H)-one; Pyrimidodiazepine; 7,8-Dihydrobiopterin; THF-polyglutamate; 6-Pyruvoyltetrahydropterin; 6-Lactoyl-5,6,7,8-tetrahydropterin; 6-Hydroxymethyl-7,8-dihydropterin diphosphate; 7,8-Dihydroneopterin; 7,8-Dihydroneopterin 3'-triphosphate; Formamidopyrimidine nucleoside triphosphate; 2,5-Diaminopyrimidine nucleoside triphosphate; Molybdopterin; Dihydroneopterin phosphate; Neopterin; 7,8-Dihydromethanopterin; 2,5-Diamino-6-(5'-triphosphoryl-3',4'-trihydroxy-2'-oxopentyl)-amino-4-oxopyrimidine; Biopterin; THF-L-glutamate; 4-Amino-4-deoxychorismate; 4a-Hydroxytetrahydrobiopterin; 7-Cyano-7-carbaguanine; 7-Aminomethyl-7-carbaguanine; Molybdoenzyme molybdenum cofactor; Precursor Z; Tetrahydrosarcinapterin; Adenylated molybdopterin; Guanylyl molybdenum cofactor; 6-Carboxy-5,6,7,8-tetrahydropterin; 7-Carboxy-7-carbaguanine; L-threo-Tetrahydrobiopterin; 4-(beta-D-Ribofuranosyl)aniline 5'-phosphate; N-[(7,8-Dihydropterin-6-yl)methyl]-4-(beta-D-ribofuranosyl)aniline 5'-phosphate; 7,8-Dihydroneopterin 2'-phosphate; 7,8-Dihydroneopterin 2',3'-cyclic phosphate; 5,6,7,8-Tetrahydromonapterin; 7,8-Dihydromonapterin; 7,8-Dihydroxanthopterin; 7,8-Dihydromonapterin 3'-triphosphate; 4-(beta-D-Ribofuranosyl)phenol 5'-phosphate; (8S)-3',8-Cyclo-7,8-dihydroguanosine 5'-triphosphate; Cytidylyl molybdenum cofactor; Thio-molybdenum cofactor; 6-(1'-Hydroxy-2'-oxopropyl)-tetrahydropterin

Related pathways:
- Purine metabolism; Benzoate degradation; Phenylalanine, tyrosine and tryptophan biosynthesis; One carbon pool by folate; Methane metabolism
